Organism: Sanguibacter keddieii DSM 10542. Proteins placed by automatic annotation (unreviewed entries).

Sub-pathway: L-histidine from 5-phospho-alpha-D-ribose 1-diphosphate
Step 1 of 9: ATP phosphoribosyltransferase (EC 2.4.2.17). Genes: hisG (Sked_18190, D1BH25)
  1-(5-phospho-beta-D-ribosyl)-ATP + diphosphate = 5-phospho-alpha-D-ribose 1-diphosphate + ATP [RHEA:18473]
Step 2 of 9: phosphoribosyl-ATP diphosphatase (EC 3.6.1.31). Genes: hisE (Sked_18180, D1BH24)
  1-(5-phospho-beta-D-ribosyl)-ATP + H2O = 1-(5-phospho-beta-D-ribosyl)-5'-AMP + diphosphate + H(+) [RHEA:22828]
Step 3 of 9: phosphoribosyl-AMP cyclohydrolase (EC 3.5.4.19); phosphoribosyl-ATP diphosphatase (EC 3.6.1.31). Genes: hisI (Sked_20790, D1BHT1)
  1-(5-phospho-beta-D-ribosyl)-5'-AMP + H2O = 1-(5-phospho-beta-D-ribosyl)-5-[(5-phospho-beta-D-ribosylamino)methylideneamino]imidazole-4-carboxamide [RHEA:20049]
  1-(5-phospho-beta-D-ribosyl)-ATP + H2O = 1-(5-phospho-beta-D-ribosyl)-5'-AMP + diphosphate + H(+) [RHEA:22828]
Step 4 of 9: 1-(5-phosphoribosyl)-5-[(5-phosphoribosylamino)methylideneamino]imidazole-4-carboxamide isomerase (EC 5.3.1.16). Genes: hisA (Sked_22510, D1BII9)
  1-(5-phospho-beta-D-ribosyl)-5-[(5-phospho-beta-D-ribosylamino)methylideneamino]imidazole-4-carboxamide = 5-[(5-phospho-1-deoxy-D-ribulos-1-ylimino)methylamino]-1-(5-phospho-beta-D-ribosyl)imidazole-4-carboxamide [RHEA:15469]
Step 5 of 9: imidazole glycerol-phosphate synthase (EC 4.3.2.10). Genes: hisF (Sked_20830, D1BHT5)
  5-[(5-phospho-1-deoxy-D-ribulos-1-ylimino)methylamino]-1-(5-phospho-beta-D-ribosyl)imidazole-4-carboxamide + L-glutamine = D-erythro-1-(imidazol-4-yl)glycerol 3-phosphate + 5-amino-1-(5-phospho-beta-D-ribosyl)imidazole-4-carboxamide + L-glutamate + H(+) [RHEA:24793]
Step 5 of 9: imidazole glycerol-phosphate synthase (EC 4.3.2.10); glutaminase (EC 3.5.1.2). Genes: hisH (Sked_22520, D1BIJ0)
  5-[(5-phospho-1-deoxy-D-ribulos-1-ylimino)methylamino]-1-(5-phospho-beta-D-ribosyl)imidazole-4-carboxamide + L-glutamine = D-erythro-1-(imidazol-4-yl)glycerol 3-phosphate + 5-amino-1-(5-phospho-beta-D-ribosyl)imidazole-4-carboxamide + L-glutamate + H(+) [RHEA:24793]
  L-glutamine + H2O = L-glutamate + NH4(+) [RHEA:15889]
Step 6 of 9: imidazoleglycerol-phosphate dehydratase (EC 4.2.1.19). Genes: hisB (Sked_22540, D1BIJ2)
  D-erythro-1-(imidazol-4-yl)glycerol 3-phosphate = 3-(imidazol-4-yl)-2-oxopropyl phosphate + H2O [RHEA:11040]
Step 7 of 9: histidinol-phosphate transaminase (EC 2.6.1.9). Genes: hisC (Sked_22550, D1BIJ3)
  L-histidinol phosphate + 2-oxoglutarate = 3-(imidazol-4-yl)-2-oxopropyl phosphate + L-glutamate [RHEA:23744]
Step 8 of 9: histidinol-phosphatase (EC 3.1.3.15). Genes: Sked_09450 (D1BCP7)
  L-histidinol phosphate + H2O = L-histidinol + phosphate [RHEA:14465]
Step 9 of 9: histidinol dehydrogenase (EC 1.1.1.23). Genes: hisD (Sked_22650, D1BIK3)
  L-histidinol + 2 NAD(+) + H2O = L-histidine + 2 NADH + 3 H(+) [RHEA:20641]

Pathway: L-histidine biosynthesis (amino-acid biosynthesis) in Sanguibacter keddieii DSM 10542.
